L-leucine degradation in Exophiala mesophila

Class: Amino-acid degradation. Proteins placed by automatic annotation (unreviewed entries).

Sub-pathway: (S)-3-hydroxy-3-methylglutaryl-CoA from 3-isovaleryl-CoA
Step 2 of 3: methylcrotonoyl-CoA carboxylase (EC 6.4.1.4). Genes: PV10_05823 (A0A0D1ZB93)
  3-methylbut-2-enoyl-CoA + hydrogencarbonate + ATP = 3-methyl-(2E)-glutaconyl-CoA + ADP + phosphate + H(+) [RHEA:13589]
